Dimethylallyl diphosphate biosynthesis in Vibrio marinisediminis

Class: Isoprenoid biosynthesis. Proteins placed by automatic annotation (unreviewed entries).

Sub-pathway: dimethylallyl diphosphate from (2E)-4-hydroxy-3-methylbutenyl diphosphate
Step 1 of 1: 4-hydroxy-3-methylbut-2-enyl diphosphate reductase (EC 1.17.7.4). Genes: ispH (H2O73_19210, A0A7W2FUJ3)
  isopentenyl diphosphate + 2 oxidized [2Fe-2S]-[ferredoxin] + H2O = (2E)-4-hydroxy-3-methylbut-2-enyl diphosphate + 2 reduced [2Fe-2S]-[ferredoxin] + 2 H(+) [RHEA:24488]
  dimethylallyl diphosphate + 2 oxidized [2Fe-2S]-[ferredoxin] + H2O = (2E)-4-hydroxy-3-methylbut-2-enyl diphosphate + 2 reduced [2Fe-2S]-[ferredoxin] + 2 H(+) [RHEA:24825]
